# beta-Alanine metabolism - Orrella dioscoreae
KEGG pathway odi00410
Organism: Orrella dioscoreae (Prokaryotes > Bacteria > Betaproteobacteria > Orrella)
Projected from a reference pathway through KEGG orthologs, so not all of it need apply to this organism.
Class: Metabolism > Metabolism of other amino acids

Reactions:
  Propenoyl-CoA <=> 3-Hydroxypropionyl-CoA. 3-Hydroxypropionyl-CoA <=> Propenoyl-CoA + H2O (R03045, EC 4.2.1.17). Catalysed by enoyl-CoA hydratase: ODI_R4122; 3-hydroxyacyl-CoA dehydrogenase / enoyl-CoA hydratase / 3-hydroxybutyryl-CoA epimerase: ODI_R2940.
  3-Oxopropanoate => Acetyl-CoA. 3-Oxopropanoate + CoA + NAD+ <=> Acetyl-CoA + CO2 + NADH + H+ (R00705, EC 1.2.1.18, 1.2.1.27). Catalysed by malonate-semialdehyde dehydrogenase (acetylating) / methylmalonate-semialdehyde dehydrogenase: ODI_R1446, ODI_R2518.
  3-Oxopropanoate => Acetyl-CoA. 3-Oxopropanoate + CoA + NADP+ <=> Acetyl-CoA + CO2 + NADPH + H+ (R00706, EC 1.2.1.18). Catalysed by malonate-semialdehyde dehydrogenase (acetylating) / methylmalonate-semialdehyde dehydrogenase: ODI_R1446, ODI_R2518.
  3-Oxopropanoate <=> beta-Alanine. L-Alanine + 3-Oxopropanoate <=> Pyruvate + beta-Alanine (R00907, EC 2.6.1.18). Catalysed by beta-alanine--pyruvate transaminase: ODI_R2293.
  beta-Alanine <=> 3-Oxopropanoate. beta-Alanine + 2-Oxoglutarate <=> 3-Oxopropanoate + L-Glutamate (R00908, EC 2.6.1.55). Catalysed by taurine---2-oxoglutarate transaminase: ODI_R0198.
  beta-Alanine => Pantothenate. ATP + (R)-Pantoate + beta-Alanine <=> AMP + Diphosphate + Pantothenate (R02473, EC 6.3.2.1). Catalysed by pantoate--beta-alanine ligase: ODI_R4039.
  L-Aspartate => beta-Alanine. L-Aspartate <=> beta-Alanine + CO2 (R00489, EC 4.1.1.11). Catalysed by aspartate 1-decarboxylase: ODI_R1926.
  3-Ureidopropionate <=> beta-Alanine. 3-Ureidopropionate + H2O <=> beta-Alanine + CO2 + Ammonia (R00905, EC 3.5.1.6). Catalysed by beta-ureidopropionase / N-carbamoyl-L-amino-acid hydrolase: ODI_R0898, ODI_R1648, ODI_R3464, ODI_R3511, ODI_R3632.
  3-Aminopropanal => beta-Alanine. 3-Aminopropanal + NAD+ + H2O <=> beta-Alanine + NADH + H+ (R00904, EC 1.2.1.3). Catalysed by aldehyde dehydrogenase (NAD+): ODI_R0410, ODI_R0830, ODI_R1710, ODI_R2991.
  4-Aminobutyraldehyde => 4-Aminobutanoate. 4-Aminobutyraldehyde + NAD+ + H2O <=> 4-Aminobutanoate + NADH + H+ (R02549, EC 1.2.1.3). Catalysed by aldehyde dehydrogenase (NAD+): ODI_R0410, ODI_R0830, ODI_R1710, ODI_R2991.
